EMBL GEMs Microbacterium aurum KACC 15219: Threonine and Lysine Metabolism
Organism: Microbacterium aurum KACC 15219
13 reactions and 15 genes.
The model file names no subsystems; reactions are grouped by the subsystem or pathway that their identifiers have in BiGG, VMH, KEGG or MetaCyc, so a group may be only a fragment of its pathway.

1. Aspartate kinase (ASPK), EC 2.7.2.4
   L-Aspartate + ATP <=> 4-Phospho-L-aspartate + ADP  (cytosol)
   Genes: BOH66_RS05045 [WP_076692102_1]

2. Aspartate-semialdehyde dehydrogenase (ASAD), EC 1.2.1.11
   L-Aspartate 4-semialdehyde + NADP+ + Phosphate <=> 4-Phospho-L-aspartate + H+ + NADPH  (cytosol)
   Genes: BOH66_RS05050 [WP_076689900_1]

3. L-allo-threonine dehydrogenase (ATHRDHr), EC 1.1.1.381
   L-Allo-threonine + NADP+ <=> L-2-Amino-3-oxobutanoate + H+ + NADPH  (cytosol)
   Genes: WP_076691367.1

4. Homoserine dehydrogenase (NADPH) (HSDy), EC 1.1.1.3
   L-Homoserine + NADP+ <=> L-Aspartate 4-semialdehyde + H+ + NADPH  (cytosol)
   Genes: BOH66_RS12355 [WP_076691335_1]

5. Dihydrodipicolinate synthase (DHDPS)
   L-Aspartate 4-semialdehyde + Pyruvate => 2,3-Dihydrodipicolinate + H+ + 2 H2O  (cytosol)
   Genes: dapA [WP_076691243_1]

6. Dihydrodipicolinate reductase (NADPH) (DHDPRy), EC 1.3.1.26
   2,3-Dihydrodipicolinate + H+ + NADPH => NADP+ + 2,3,4,5-Tetrahydrodipicolinate  (cytosol)
   Genes: dapB [WP_076691251_1]

7. Tetrahydrodipicolinate succinylase (THDPS), EC 2.3.1.117
   H2O + Succinyl-CoA + 2,3,4,5-Tetrahydrodipicolinate => CoA + N-Succinyl-2-L-amino-6-oxoheptanedioate  (cytosol)
   Genes: dapD [WP_076690414_1]

8. Succinyldiaminopimelate transaminase (SDPTA), EC 2.6.1.17
   2-Oxoglutarate + N-Succinyl-LL-2,6-diaminoheptanedioate <=> L-Glutamate + N-Succinyl-2-L-amino-6-oxoheptanedioate  (cytosol)
   Genes: dapC [WP_076690411_1] or BOH66_RS07615 [WP_076690446_1]

9. Homoserine kinase (HSK), EC 2.7.1.39
   ATP + L-Homoserine => ADP + H+ + O-Phospho-L-homoserine  (cytosol)
   Genes: thrB [WP_076691333_1]

10. Threonine synthase (THRS), EC 4.2.3.1
   H2O + O-Phospho-L-homoserine => Phosphate + L-Threonine  (cytosol)
   Genes: thrC [WP_076691334_1]

11. Succinyl-diaminopimelate desuccinylase (SDPDS), EC 3.5.1.18
   H2O + N-Succinyl-LL-2,6-diaminoheptanedioate => LL-2,6-Diaminoheptanedioate + Succinate  (cytosol)
   Genes: BOH66_RS10440 [WP_076690932_1] or dapE [WP_076692152_1]

12. Diaminopimelate epimerase (DAPE), EC 5.1.1.7
   LL-2,6-Diaminoheptanedioate <=> Meso-2,6-Diaminoheptanedioate  (cytosol)
   Genes: dapF [WP_076691231_1]

13. Diaminopimelate decarboxylase (DAPDC), EC 4.1.1.20
   Meso-2,6-Diaminoheptanedioate + H+ => CO2 + L-Lysine  (cytosol)
   Genes: lysA [WP_076692238_1]